Organism: Chlorocebus sabaeus
Source: Rat Genome Database Pathway Ontology annotations
Evidence codes: ISO sequence orthology

Genes annotated directly (10):
- CAND1: ISO PMID:15209382
- CUL1 (cullin 1): ISO PMID:10772955
- CUL2 (cullin 2): ISO PMID:11818338
- CUL5 (cullin 5): ISO PMID:15021886
- CUL7 (cullin 7): ISO PMID:15021886
- NAE1 (NEDD8 activating enzyme E1 subunit 1): ISO PMID:9694792
- NEDD8 (NEDD8 ubiquitin like modifier): ISO PMID:15180522
- RBX1 (ring-box 1): ISO PMID:15966899
- UBA3 (ubiquitin like modifier activating enzyme 3): ISO PMID:11818503
- UBE2M (ubiquitin conjugating enzyme E2 M): ISO PMID:15694336

Pathway: neddylation pathway
A pathway of protein modification via conjugation with Nedd8 - a ubiquitin-like protein. All Nedd8 targets appear to be members of the cullin family. Cullins participate in the assembly of various E3 ligase complexes. The neddylation pathway is important for embryogenesis and cell cycle control in metazoa, embryonic development in animals.
Identifier: PW:0000435
Parent terms: is a protein modification pathway via conjugation with ubiquitin and ubiqutin-like molecules
